EMBL GEMs Rhizobium alamii YR540: Exchange and demand reactions
Organism: Rhizobium alamii YR540
204 reactions.

Boundary reactions, extracellular space, both ways: D-Glucose; H2O; 2',3'-Cyclic AMP; 2',3'-Cyclic CMP; 2',3'-Cyclic GMP; 2',3'-Cyclic UMP; 2-Dehydro-D-gluconate; H+; 2-Phosphoglycolate; L-Leucine; 3'-AMP; 3'-cmp; 3'-GMP; 3 Hydroxyphenylacetic acid; 3-Methylbutanoic acid; 3'-UMP; 4-Hydroxybenzaldehyde; 4-Hydroxybenzoate; L-Alanine; Chloride; Dextrin; L-Arabinose; L Arabinitol; Acetoacetate; Acetaldehyde; Acetate; Choline; N-Acetylneuraminate; Phosphate; Adenosine; Ammonium; 2-Oxoglutarate; L-Malate; L-Asparagine; D-Alanine; L-Glutamine; Glycine; L-Threonine; L-Arginine; Cys-Gly; Maltose; Maltotriose; N-Acetyl-D-glucosamine(anhydrous)N-Acetylmuramic acid; D Arabinose; Fe3+; L-Lysine; Ornithine; L-Aspartate; L-Phenylalanine; Arsenite; Arsenate; Potassium; L-Proline; Cellobiose; Methanol; Butanol; Butanesulfonate; Butanesulfonate; Butyrate (n-C4:0); Benzyl alcohol; Benzoate; Calcium; 1,5-Diaminopentane; Choline sulfate; Citrate; Magnesium; Mn2+; Co2+; Zinc; Succinate; Formate; Oxalate; CO2; Cu2+; Cu+; O2; L-Glutamate; Decanoate (n-C10:0); Dodecanoate (n-C12:0); D-Lactate; Deoxyribose; D-Galacturonate; Hexadecanoate (n-C16:0); Hexadecenoate (n-C16:1); Octadecanoate (n-C18:0); Octadecenoate (n-C18:1); Tetradecanoate (n-C14:0); Ethanolamine; Ethanesulfonate; Ethanesulfonate; Ethanol; H2; Fe2+; Enterochelin; Fe-enterobactin; D-Fructose; Fumarate; Sn-Glycero-3-phosphocholine; Sn-Glycero-3-phospho-1-inositol; Glycerophosphoserine; D-Galactose; L-Galactonate; D-Galactonate; D Galactarate; D-Galactarate; Reduced glutathione; D-Glucuronate; Beta-1,3/1,4-glucan (Barley, n=6, Glc beta1->3,4 Glc); Beta-1,3/1,4-glucan (Barley, n=4, Glc beta1->3,4 Glc); Glycerol 3-phosphate; Glycine betaine; Glycerol 2-phosphate; Glycerol; Guanosine; Guanine; Hydrogen sulfide; 3-hydroxycinnamic acid; Hexanesulfonate; L-Histidine; 4-Hydroxyphenylacetate; 3-(3-hydroxy-phenyl)propionate; Hypoxanthine; Taurine; L-Isoleucine; Myo-Inositol; Isethionic acid; Isethionate; KDO(2)-lipid IV(A); Alpha L Arabinan; Lactose; L-Lactate; Laminaribiose; Laminarin (n=30 repeat units, beta -1,3 glc); D-Malate; Maltoheptaose; Maltotetraose; Mannotetraose; Two linked disacharide pentapeptide murein units (uncrosslinked, middle of chain); Two disacharide linked murein units, pentapeptide crosslinked tetrapeptide (A2pm->D-ala) (middle of chain); Three disacharide linked murein units (pentapeptide crosslinked tetrapeptide (A2pm->D-ala) tetrapeptide corsslinked tetrapeptide (A2pm->D-ala)) (middle of chain); Two disacharide linked murein units, tetrapeptide corsslinked tetrapeptide (A2pm->D-ala) (middle of chain); Three disacharide linked murein units (tetrapeptide crosslinked tetrapeptide (A2pm->D-ala) & tetrapeptide corsslinked tetrapeptide (A2pm->D-ala)) (middle of chain); Two linked disacharide pentapeptide and tetrapeptide murein units (uncrosslinked, middle of chain); Two linked disacharide tetrapeptide murein units (uncrosslinked, middle of chain); Two linked disacharide tetrapeptide and tripeptide murein units (uncrosslinked, middle of chain); Two linked disacharide pentapeptide and tripeptide murein units (uncrosslinked, middle of chain); Melibiose; L-Methionine; Molybdate; Undecaprenyl diphosphate.
Boundary reactions, extracellular space, both ways: Methanesulfonate; Nitrous oxide; NMN; Nitrite; N Ribosylnicotinamide C11H15N2O5; Nitrate; Nitric oxide; Oxaloacetate; Octanoate (n-C8:0); Orotate; Phenylacetic acid; Propionate (n-C3:0); Phenylpropanoate; L-Prolinylglycine; Putrescine; Pyridoxamine; Pyruvate; Quinate; Sulfate; L-Valine; Raffinose; Ribitol; Spermidine; Urea; D-Ribose; L-Rhamnose; Salmochelin-S4-Fe-III; Salmochelin-S4; D-Sorbitol; Shikimate; Sulfite; Sulfur; Sucrose; Sulfoacetate; Sulfoacetate; D-tartrate; L-tartrate; Toluene; Trehalose; Thiosulfate; Tetradecenoate (n-C14:1); Undecaprenyl phosphate; Vanillin; Xylan (4 backbone units, 1 glcur side chain); Xylotriose; D-Xylose; Xylobiose.
Boundary reactions, cytosol, leaves the system: 2-Octaprenyl-6-hydroxyphenol; P-Cresol; 5'-deoxyribose; Heme O; Lipoate (protein bound); Molybdate; Siroheme.